Organism: Elaeis guineensis
Source: MapMan bin assignment (PLAZA 5.0)

E1 (3):
p5.00_sc00003_p0216, p5.00_sc00033_p0064, p5.00_sc00519_p0001

E2 (25):
p5.00_sc00123_p0029, p5.00_sc00134_p0057, p5.00_sc00005_p0128, p5.00_sc00019_p0208, p5.00_sc00085_p0018, p5.00_sc00610_p0001, p5.00_sc00017_p0207, p5.00_sc00025_p0096, p5.00_sc00065_p0072, p5.00_sc00004_p0217, p5.00_sc00487_p0005, p5.00_sc00104_p0075, p5.00_sc00027_p0028, p5.00_sc00004_p0420, p5.00_sc00028_p0012, p5.00_sc00005_p0249, p5.00_sc00007_p0213, p5.00_sc00074_p0061, p5.00_sc00064_p0027, p5.00_sc00142_p0017, p5.00_sc00193_p0016, p5.00_sc00020_p0101, p5.00_sc00039_p0086, p5.00_sc00116_p0108, p5.00_sc00018_p0220

E3 activities (286):
p5.00_sc00001_p0194, p5.00_sc00001_p0227, p5.00_sc00001_p0253, p5.00_sc00001_p0634, p5.00_sc00001_p0705, p5.00_sc00001_p0722, p5.00_sc00001_p0724, p5.00_sc00001_p0941, p5.00_sc00001_p0943, p5.00_sc00002_p0011, p5.00_sc00002_p0037, p5.00_sc00002_p0092, p5.00_sc00002_p0198, p5.00_sc00002_p0235, p5.00_sc00002_p0339, p5.00_sc00002_p0340, p5.00_sc00002_p0350, p5.00_sc00003_p0006, p5.00_sc00003_p0042, p5.00_sc00003_p0047, p5.00_sc00003_p0153, p5.00_sc00003_p0160, p5.00_sc00003_p0170, p5.00_sc00003_p0171, p5.00_sc00003_p0185,
p5.00_sc00003_p0294, p5.00_sc00003_p0309, p5.00_sc00003_p0344, p5.00_sc00003_p0407, p5.00_sc00004_p0017, p5.00_sc00004_p0164, p5.00_sc00004_p0189, p5.00_sc00004_p0333, p5.00_sc00004_p0334, p5.00_sc00004_p0346, p5.00_sc00005_p0060, p5.00_sc00005_p0093, p5.00_sc00005_p0130, p5.00_sc00005_p0142, p5.00_sc00005_p0168, p5.00_sc00006_p0056, p5.00_sc00006_p0092, p5.00_sc00007_p0284, p5.00_sc00008_p0068, p5.00_sc00008_p0091, p5.00_sc00008_p0150, p5.00_sc00008_p0262, p5.00_sc00009_p0045, p5.00_sc00010_p0036, p5.00_sc00012_p0118,
p5.00_sc00012_p0122, p5.00_sc00013_p0092, p5.00_sc00013_p0098, p5.00_sc00013_p0136, p5.00_sc00013_p0203, p5.00_sc00014_p0017, p5.00_sc00015_p0026, p5.00_sc00015_p0042, p5.00_sc00015_p0108, p5.00_sc00016_p0018, p5.00_sc00016_p0107, p5.00_sc00016_p0118, p5.00_sc00016_p0119, p5.00_sc00016_p0135, p5.00_sc00016_p0138, p5.00_sc00017_p0010, p5.00_sc00017_p0103, p5.00_sc00017_p0126, p5.00_sc00017_p0133, p5.00_sc00017_p0219, p5.00_sc00017_p0232, p5.00_sc00018_p0247, p5.00_sc00019_p0034, p5.00_sc00019_p0134, p5.00_sc00019_p0175,
p5.00_sc00019_p0180, p5.00_sc00020_p0006, p5.00_sc00020_p0029, p5.00_sc00020_p0036, p5.00_sc00020_p0043, p5.00_sc00020_p0086, p5.00_sc00022_p0035, p5.00_sc00023_p0028, p5.00_sc00023_p0083, p5.00_sc00024_p0009, p5.00_sc00024_p0030, p5.00_sc00024_p0038, p5.00_sc00024_p0047, p5.00_sc00025_p0020, p5.00_sc00025_p0047, p5.00_sc00025_p0152, p5.00_sc00026_p0008, p5.00_sc00026_p0085, p5.00_sc00026_p0094, p5.00_sc00026_p0098, p5.00_sc00027_p0073, p5.00_sc00029_p0015, p5.00_sc00030_p0036, p5.00_sc00030_p0050, p5.00_sc00031_p0067,
p5.00_sc00031_p0070, p5.00_sc00032_p0074, p5.00_sc00032_p0124, p5.00_sc00032_p0131, p5.00_sc00033_p0180, p5.00_sc00034_p0048, p5.00_sc00034_p0086, p5.00_sc00034_p0142, p5.00_sc00034_p0164, p5.00_sc00035_p0072, p5.00_sc00035_p0091, p5.00_sc00035_p0112, p5.00_sc00035_p0122, p5.00_sc00036_p0008, p5.00_sc00036_p0026, p5.00_sc00036_p0027, p5.00_sc00036_p0183, p5.00_sc00037_p0013, p5.00_sc00037_p0031, p5.00_sc00037_p0070, p5.00_sc00038_p0015, p5.00_sc00039_p0053, p5.00_sc00042_p0028, p5.00_sc00042_p0029, p5.00_sc00043_p0019,
p5.00_sc00043_p0020, p5.00_sc00043_p0021, p5.00_sc00043_p0027, p5.00_sc00045_p0128, p5.00_sc00048_p0055, p5.00_sc00049_p0007, p5.00_sc00049_p0127, p5.00_sc00049_p0129, p5.00_sc00050_p0021, p5.00_sc00053_p0009, p5.00_sc00053_p0010, p5.00_sc00054_p0126, p5.00_sc00055_p0028, p5.00_sc00058_p0048, p5.00_sc00059_p0141, p5.00_sc00060_p0026, p5.00_sc00060_p0092, p5.00_sc00063_p0007, p5.00_sc00064_p0021, p5.00_sc00064_p0047, p5.00_sc00064_p0048, p5.00_sc00064_p0049, p5.00_sc00065_p0020, p5.00_sc00065_p0058, p5.00_sc00065_p0069,
p5.00_sc00067_p0005, p5.00_sc00067_p0038, p5.00_sc00068_p0017, p5.00_sc00068_p0056, p5.00_sc00068_p0071, p5.00_sc00068_p0075, p5.00_sc00068_p0079, p5.00_sc00069_p0034, p5.00_sc00069_p0080, p5.00_sc00069_p0084, p5.00_sc00069_p0133, p5.00_sc00070_p0055, p5.00_sc00070_p0056, p5.00_sc00071_p0089, p5.00_sc00071_p0116, p5.00_sc00073_p0030, p5.00_sc00074_p0026, p5.00_sc00074_p0087, p5.00_sc00075_p0096, p5.00_sc00076_p0027, p5.00_sc00079_p0003, p5.00_sc00079_p0051, p5.00_sc00080_p0074, p5.00_sc00080_p0100, p5.00_sc00080_p0107,
p5.00_sc00085_p0056, p5.00_sc00086_p0010, p5.00_sc00086_p0054, p5.00_sc00087_p0019, p5.00_sc00087_p0024, p5.00_sc00089_p0004, p5.00_sc00089_p0008, p5.00_sc00089_p0009, p5.00_sc00093_p0017, p5.00_sc00096_p0064, p5.00_sc00099_p0026, p5.00_sc00099_p0053, p5.00_sc00102_p0017, p5.00_sc00102_p0018, p5.00_sc00102_p0019, p5.00_sc00102_p0020, p5.00_sc00102_p0021, p5.00_sc00103_p0077, p5.00_sc00103_p0133, p5.00_sc00104_p0028, p5.00_sc00105_p0027, p5.00_sc00110_p0007, p5.00_sc00111_p0035, p5.00_sc00118_p0032, p5.00_sc00121_p0006,
p5.00_sc00121_p0055, p5.00_sc00122_p0029, p5.00_sc00122_p0039, p5.00_sc00125_p0009, p5.00_sc00129_p0012, p5.00_sc00130_p0051, p5.00_sc00130_p0052, p5.00_sc00133_p0013, p5.00_sc00133_p0047, p5.00_sc00134_p0024, p5.00_sc00134_p0039, p5.00_sc00134_p0093, p5.00_sc00135_p0041, p5.00_sc00135_p0077, p5.00_sc00137_p0004, p5.00_sc00142_p0010, p5.00_sc00147_p0019, p5.00_sc00149_p0010, p5.00_sc00149_p0015, p5.00_sc00151_p0011, p5.00_sc00164_p0037, p5.00_sc00166_p0014, p5.00_sc00172_p0013, p5.00_sc00173_p0014, p5.00_sc00177_p0007,
p5.00_sc00181_p0016, p5.00_sc00182_p0004, p5.00_sc00182_p0014, p5.00_sc00182_p0015, p5.00_sc00187_p0012, p5.00_sc00189_p0027, p5.00_sc00195_p0016, p5.00_sc00200_p0004, p5.00_sc00203_p0009, p5.00_sc00205_p0004, p5.00_sc00205_p0008, p5.00_sc00213_p0028, p5.00_sc00215_p0015, p5.00_sc00225_p0014, p5.00_sc00227_p0031, p5.00_sc00229_p0029, p5.00_sc00236_p0024, p5.00_sc00241_p0003, p5.00_sc00241_p0004, p5.00_sc00243_p0001, p5.00_sc00254_p0023, p5.00_sc00255_p0008, p5.00_sc00284_p0002, p5.00_sc00284_p0030, p5.00_sc00284_p0031,
p5.00_sc00284_p0033, p5.00_sc00317_p0008, p5.00_sc00317_p0011, p5.00_sc00332_p0011, p5.00_sc00335_p0016, p5.00_sc00336_p0005, p5.00_sc00356_p0026, p5.00_sc00366_p0004, p5.00_sc00375_p0006, p5.00_sc00403_p0006, p5.00_sc00403_p0007, p5.00_sc00408_p0002, p5.00_sc00423_p0005, p5.00_sc00443_p0002, p5.00_sc00443_p0006, p5.00_sc00481_p0017, p5.00_sc00495_p0011, p5.00_sc00558_p0002, p5.00_sc00649_p0001, p5.00_sc00675_p0001, p5.00_sc00696_p0010, p5.00_sc00730_p0009, p5.00_sc00850_p0005, p5.00_sc00931_p0002, p5.00_sc01122_p0001,
p5.00_sc01403_p0001, p5.00_sc01450_p0003, p5.00_sc03627_p0001, p5.00_sc04030_p0001, p5.00_sc06009_p0001, p5.00_sc08419_p0001, p5.00_sc11474_p0001, p5.00_sc12280_p0001, p5.00_sc13970_p0001, p5.00_sc22266_p0001, p5.00_sc26159_p0001

Polyubiquitination (19):
p5.00_sc00243_p0001, p5.00_sc00383_p0012, p5.00_sc00003_p0057, p5.00_sc00073_p0030, p5.00_sc00012_p0095, p5.00_sc00004_p0164, p5.00_sc00099_p0067, p5.00_sc00001_p0650, p5.00_sc00195_p0016, p5.00_sc00130_p0052, p5.00_sc04420_p0001, p5.00_sc00045_p0128, p5.00_sc00087_p0019, p5.00_sc00058_p0075, p5.00_sc00069_p0095, p5.00_sc00068_p0017, p5.00_sc00404_p0002, p5.00_sc00002_p0474, p5.00_sc00130_p0051

Receptor regulatory (4):
p5.00_sc00026_p0089, p5.00_sc00030_p0047, p5.00_sc00236_p0003, p5.00_sc00084_p0107

MapMan bin: Protein homeostasis > ubiquitin-proteasome system > ubiquitin-fold protein conjugation > ubiquitin conjugation (ubiquitylation)
Identifier: 19.2.2.1
Parent bin: Protein homeostasis > ubiquitin-proteasome system > ubiquitin-fold protein conjugation
Child terms with annotated genes: Protein homeostasis > ubiquitin-proteasome system > ubiquitin-fold protein conjugation > ubiquitin conjugation (ubiquitylation) > ubiquitin-activating E1 protein (UBA) (3); Protein homeostasis > ubiquitin-proteasome system > ubiquitin-fold protein conjugation > ubiquitin conjugation (ubiquitylation) > ubiquitin-conjugating E2 protein (UBC) (25); Protein homeostasis > ubiquitin-proteasome system > ubiquitin-fold protein conjugation > ubiquitin conjugation (ubiquitylation) > ubiquitin-ligase E3 activities (286); Protein homeostasis > ubiquitin-proteasome system > ubiquitin-fold protein conjugation > ubiquitin conjugation (ubiquitylation) > polyubiquitination (19); Protein homeostasis > ubiquitin-proteasome system > ubiquitin-fold protein conjugation > ubiquitin conjugation (ubiquitylation) > ubiquitin receptor regulatory protein (DA1) (4)
